Molybdopterin biosynthesis in Rheinheimera salexigens

Class: Cofactor biosynthesis. Proteins placed by automatic annotation (unreviewed entries).

Member: molybdopterin synthase (EC 2.8.1.12). Genes: BI198_11885 (A0A1E7Q7R2)
  2 [molybdopterin-synthase sulfur-carrier protein]-C-terminal-Gly-aminoethanethioate + cyclic pyranopterin phosphate + H2O = molybdopterin + 2 [molybdopterin-synthase sulfur-carrier protein]-C-terminal Gly-Gly + 2 H(+) [RHEA:26333]
Member: GTP 3',8-cyclase (EC 4.1.99.22). Genes: moaA (BI198_11860, A0A1E7Q7V7)
  GTP + AH2 + S-adenosyl-L-methionine = (8S)-3',8-cyclo-7,8-dihydroguanosine 5'-triphosphate + 5'-deoxyadenosine + L-methionine + A + H(+) [RHEA:49576]
Member: cyclic pyranopterin monophosphate synthase (EC 4.6.1.17). Genes: moaC (BI198_11875, A0A1E7Q7K8)
  (8S)-3',8-cyclo-7,8-dihydroguanosine 5'-triphosphate = cyclic pyranopterin phosphate + diphosphate [RHEA:49580]
Other members. Genes: BI198_11880 (A0A1E7Q7M7), BI198_11870 (A0A1E7Q7X7)
